Styrene degradation in Coprinopsis cinerea (strain Okayama-7 / 130 / ATCC MYA-4618 / FGSC 9003)
Subsystem of Path2Models BMID000000141739, a genome-scale metabolic model of Coprinopsis cinerea (strain Okayama-7 / 130 / ATCC MYA-4618 / FGSC 9003). It holds 2 reactions and 3 genes.
The model assigns no subsystems; reactions are grouped by the KEGG pathway of their KEGG reaction, so a group may be only a fragment of its pathway. Arrows are two-way because the pipeline did not curate directions.

- H(+) + 4-maleylacetoacetate <=> homogentisate + dioxygen in the intracellular. Homogentisate:oxygen 1,2-oxidoreductase (decyclizing) (EC 1.13.11.5), encoded by CC1G_06174.
- H(+) + H2O + 2-phenylacetamide <=> H(+) + NH4(+) + phenylacetate in the intracellular. 2-phenylacetamide amidohydrolase (EC 3.5.1.4), encoded by CC1G_09033 or CC1G_09836.